Pathway: Lipoic acid metabolism - Streptomyces yunnanensis
KEGG pathway syun00785
Organism: Streptomyces yunnanensis (Prokaryotes > Bacteria > Actinomycetota > Streptomyces)
Genes are placed on KEGG's reference pathway by orthology. The organism may not use every step.
Class: Metabolism > Metabolism of cofactors and vitamins

[Pyruvate oxidation, pyruvate => acetyl-CoA (module M00307, complete in this genome)]
Step 1: Pyruvate + Thiamin diphosphate => 2-(alpha-Hydroxyethyl)thiamine diphosphate. Pyruvate + Thiamin diphosphate <=> 2-(alpha-Hydroxyethyl)thiamine diphosphate + CO2 (R00014, EC 1.2.4.1). Catalysed by pyruvate dehydrogenase E1 component: aceE (MOV08_28440), aceE (MOV08_29495).
Step 2: 2-(alpha-Hydroxyethyl)thiamine diphosphate + Enzyme N6-(lipoyl)lysine <=> [Dihydrolipoyllysine-residue acetyltransferase] S-acetyldihydrolipoyllysine + Thiamin diphosphate (R03270, EC 1.2.4.1). Catalysed by pyruvate dehydrogenase E1 component: aceE.
Step 3: [Dihydrolipoyllysine-residue acetyltransferase] S-acetyldihydrolipoyllysine => Acetyl-CoA + Enzyme N6-(dihydrolipoyl)lysine. Acetyl-CoA + Enzyme N6-(dihydrolipoyl)lysine <=> CoA + [Dihydrolipoyllysine-residue acetyltransferase] S-acetyldihydrolipoyllysine (R02569, EC 2.3.1.12). Catalysed by pyruvate dehydrogenase E2 component (dihydrolipoyllysine-residue acetyltransferase): sucB (MOV08_29505).
Alternative to steps 1-3: Pyruvate => Acetyl-CoA. Pyruvate + CoA + NAD+ <=> Acetyl-CoA + CO2 + NADH + H+ (R00209, EC 1.2.1.104). Catalysed by pyruvate dehydrogenase E1 component: aceE; dihydrolipoyl dehydrogenase: lpdA (MOV08_11515), lpdA (MOV08_29510), lpdA (MOV08_38980); pyruvate dehydrogenase E2 component (dihydrolipoyllysine-residue acetyltransferase): sucB.
Step 4: Enzyme N6-(dihydrolipoyl)lysine <=> Enzyme N6-(lipoyl)lysine. Enzyme N6-(dihydrolipoyl)lysine + NAD+ <=> Enzyme N6-(lipoyl)lysine + NADH + H+ (R07618, EC 1.8.1.4). Catalysed by dihydrolipoyl dehydrogenase: lpdA.

[Lipoic acid biosynthesis, plants and bacteria, octanoyl-ACP => dihydrolipoyl-E2/H (module M00881, complete in this genome)]
Step 1: Octanoyl-[acp] => [Lipoyl-carrier protein E2]-N6-octanoyl-L-lysine. Octanoyl-[acp] + Lipoyl-carrier protein E2 <=> [Lipoyl-carrier protein E2]-N6-octanoyl-L-lysine + Acyl-carrier protein (R12427, EC 2.3.1.181). Catalysed by lipoyl(octanoyl) transferase: lipB (MOV08_29450).
Step 2: [Lipoyl-carrier protein E2]-N6-octanoyl-L-lysine => Enzyme N6-(dihydrolipoyl)lysine. [Lipoyl-carrier protein E2]-N6-octanoyl-L-lysine + [Fe-S] cluster scaffold protein carrying a [4Fe-4S]2+ cluster + 2 S-Adenosyl-L-methionine + 2 Reduced [2Fe-2S] ferredoxin + 8 H+ <=> Enzyme N6-(dihydrolipoyl)lysine + [Fe-S] cluster scaffold protein + 2 Hydrogen sulfide + 4 Fe2+ + 2 L-Methionine + 2 5'-Deoxyadenosine + 2 Oxidized [2Fe-2S] ferredoxin (R12423, EC 2.8.1.8). Catalysed by lipoyl synthase: lipA (MOV08_29445).
Step 3: From the substrate of step 1: Octanoyl-[acp] => [Glycine cleavage system H]-N6-octanoyl-L-lysine. Octanoyl-[acp] + Glycine cleavage system H <=> [Glycine cleavage system H]-N6-octanoyl-L-lysine + Acyl-carrier protein (R12428, EC 2.3.1.181). Catalysed by lipoyl(octanoyl) transferase: lipB.
Step 4: [Glycine cleavage system H]-N6-octanoyl-L-lysine => Dihydrolipoylprotein. [Glycine cleavage system H]-N6-octanoyl-L-lysine + [Fe-S] cluster scaffold protein carrying a [4Fe-4S]2+ cluster + 2 S-Adenosyl-L-methionine + 2 Reduced [2Fe-2S] ferredoxin + 8 H+ <=> Dihydrolipoylprotein + [Fe-S] cluster scaffold protein + 2 Hydrogen sulfide + 4 Fe2+ + 2 L-Methionine + 2 5'-Deoxyadenosine + 2 Oxidized [2Fe-2S] ferredoxin (R12424, EC 2.8.1.8). Catalysed by lipoyl synthase: lipA.

[Glycine cleavage system (module M00621, complete in this genome)]
Step 1: Glycine + Lipoylprotein <=> [Protein]-S8-aminomethyldihydrolipoyllysine + CO2 (R03425, EC 1.4.4.2). Catalysed by glycine cleavage system P protein (glycine dehydrogenase): gcvP (MOV08_34675).
Step 2: [Protein]-S8-aminomethyldihydrolipoyllysine + Tetrahydrofolate <=> Dihydrolipoylprotein + 5,10-Methylenetetrahydrofolate + Ammonia (R04125, EC 2.1.2.10). Catalysed by glycine cleavage system T protein (aminomethyltransferase): gcvT (MOV08_14135).
Step 3: Dihydrolipoylprotein <=> Lipoylprotein. Dihydrolipoylprotein + NAD+ <=> Lipoylprotein + NADH + H+ (R03815, EC 1.8.1.4). Catalysed by dihydrolipoyl dehydrogenase: lpdA.
Step 4: From the substrate of step 2: Glycine + Tetrahydrofolate => Ammonia + 5,10-Methylenetetrahydrofolate. Glycine + Tetrahydrofolate + NAD+ <=> 5,10-Methylenetetrahydrofolate + Ammonia + CO2 + NADH + H+ (R01221, EC 1.4.1.27). Catalysed by glycine cleavage system P protein (glycine dehydrogenase): gcvP; dihydrolipoyl dehydrogenase: lpdA; glycine cleavage system T protein (aminomethyltransferase): gcvT; glycine cleavage system H protein: gcvH (MOV08_14140).

[Further reactions]
Links Enzyme N6-(dihydrolipoyl)lysine + 2-Methylpropanoyl-CoA and [Dihydrolipoyllysine-residue (2-methylpropanoyl)transferase] S-(2-methylpropanoyl)dihydrolipoyllysine. 2-Methylpropanoyl-CoA + Enzyme N6-(dihydrolipoyl)lysine <=> CoA + [Dihydrolipoyllysine-residue (2-methylpropanoyl)transferase] S-(2-methylpropanoyl)dihydrolipoyllysine (R02662, EC 2.3.1.168). Catalysed by 2-oxoisovalerate dehydrogenase E2 component (dihydrolipoyl transacylase): MOV08_21735, MOV08_21805.
Links Enzyme N6-(dihydrolipoyl)lysine + (S)-2-Methylbutanoyl-CoA and [Dihydrolipoyllysine-residue (2-methylpropanoyl)transferase] S-(2-methylbutanoyl)dihydrolipoyllysine. (S)-2-Methylbutanoyl-CoA + Enzyme N6-(dihydrolipoyl)lysine <=> CoA + [Dihydrolipoyllysine-residue (2-methylpropanoyl)transferase] S-(2-methylbutanoyl)dihydrolipoyllysine (R03174, EC 2.3.1.168). Catalysed by 2-oxoisovalerate dehydrogenase E2 component (dihydrolipoyl transacylase): MOV08_21735, MOV08_21805.
Links Enzyme N6-(dihydrolipoyl)lysine + 3-Methylbutanoyl-CoA and [Dihydrolipoyllysine-residue (2-methylpropanoyl)transferase] S-(3-methylbutanoyl)dihydrolipoyllysine. 3-Methylbutanoyl-CoA + Enzyme N6-(dihydrolipoyl)lysine <=> CoA + [Dihydrolipoyllysine-residue (2-methylpropanoyl)transferase] S-(3-methylbutanoyl)dihydrolipoyllysine (R04097, EC 2.3.1.168). Catalysed by 2-oxoisovalerate dehydrogenase E2 component (dihydrolipoyl transacylase): MOV08_21735, MOV08_21805.
2-Oxoglutarate + Thiamin diphosphate => 3-Carboxy-1-hydroxypropyl-ThPP. 2-Oxoglutarate + Thiamin diphosphate <=> 3-Carboxy-1-hydroxypropyl-ThPP + CO2 (R00621, EC 1.2.4.2). Catalysed by multifunctional 2-oxoglutarate metabolism enzyme: MOV08_14830.
3-Carboxy-1-hydroxypropyl-ThPP + Enzyme N6-(lipoyl)lysine <=> [Dihydrolipoyllysine-residue succinyltransferase] S-succinyldihydrolipoyllysine + Thiamin diphosphate (R03316, EC 1.2.4.2). Catalysed by multifunctional 2-oxoglutarate metabolism enzyme: MOV08_14830.
Links Thiamin diphosphate + 3-Methyl-2-oxobutanoic acid and 2-Methyl-1-hydroxypropyl-ThPP. 3-Methyl-2-oxobutanoic acid + Thiamin diphosphate <=> 2-Methyl-1-hydroxypropyl-ThPP + CO2 (R07599, EC 1.2.4.4). Catalysed by 2-oxoisovalerate dehydrogenase E1 component subunit alpha: pdhA (MOV08_21725), pdhA (MOV08_21795); 2-oxoisovalerate dehydrogenase E1 component subunit beta: MOV08_21730, MOV08_21800.
Links 2-Methyl-1-hydroxypropyl-ThPP + Enzyme N6-(lipoyl)lysine and Thiamin diphosphate + [Dihydrolipoyllysine-residue (2-methylpropanoyl)transferase] S-(2-methylpropanoyl)dihydrolipoyllysine. 2-Methyl-1-hydroxypropyl-ThPP + Enzyme N6-(lipoyl)lysine <=> [Dihydrolipoyllysine-residue (2-methylpropanoyl)transferase] S-(2-methylpropanoyl)dihydrolipoyllysine + Thiamin diphosphate (R07600, EC 1.2.4.4). Catalysed by 2-oxoisovalerate dehydrogenase E1 component subunit alpha: pdhA; 2-oxoisovalerate dehydrogenase E1 component subunit beta: MOV08_21730, MOV08_21800.
Links Thiamin diphosphate + 4-Methyl-2-oxopentanoate and 3-Methyl-1-hydroxybutyl-ThPP. 4-Methyl-2-oxopentanoate + Thiamin diphosphate <=> 3-Methyl-1-hydroxybutyl-ThPP + CO2 (R07601, EC 1.2.4.4). Catalysed by 2-oxoisovalerate dehydrogenase E1 component subunit alpha: pdhA; 2-oxoisovalerate dehydrogenase E1 component subunit beta: MOV08_21730, MOV08_21800.
Links 3-Methyl-1-hydroxybutyl-ThPP + Enzyme N6-(lipoyl)lysine and Thiamin diphosphate + [Dihydrolipoyllysine-residue (2-methylpropanoyl)transferase] S-(3-methylbutanoyl)dihydrolipoyllysine. 3-Methyl-1-hydroxybutyl-ThPP + Enzyme N6-(lipoyl)lysine <=> [Dihydrolipoyllysine-residue (2-methylpropanoyl)transferase] S-(3-methylbutanoyl)dihydrolipoyllysine + Thiamin diphosphate (R07602, EC 1.2.4.4). Catalysed by 2-oxoisovalerate dehydrogenase E1 component subunit alpha: pdhA; 2-oxoisovalerate dehydrogenase E1 component subunit beta: MOV08_21730, MOV08_21800.
Links Thiamin diphosphate + (S)-3-Methyl-2-oxopentanoic acid and 2-Methyl-1-hydroxybutyl-ThPP. (S)-3-Methyl-2-oxopentanoic acid + Thiamin diphosphate <=> 2-Methyl-1-hydroxybutyl-ThPP + CO2 (R07603, EC 1.2.4.4). Catalysed by 2-oxoisovalerate dehydrogenase E1 component subunit alpha: pdhA; 2-oxoisovalerate dehydrogenase E1 component subunit beta: MOV08_21730, MOV08_21800.
Links 2-Methyl-1-hydroxybutyl-ThPP + Enzyme N6-(lipoyl)lysine and Thiamin diphosphate + [Dihydrolipoyllysine-residue (2-methylpropanoyl)transferase] S-(2-methylbutanoyl)dihydrolipoyllysine. 2-Methyl-1-hydroxybutyl-ThPP + Enzyme N6-(lipoyl)lysine <=> [Dihydrolipoyllysine-residue (2-methylpropanoyl)transferase] S-(2-methylbutanoyl)dihydrolipoyllysine + Thiamin diphosphate (R07604, EC 1.2.4.4). Catalysed by 2-oxoisovalerate dehydrogenase E1 component subunit alpha: pdhA; 2-oxoisovalerate dehydrogenase E1 component subunit beta: MOV08_21730, MOV08_21800.
[Dihydrolipoyllysine-residue succinyltransferase] S-succinyldihydrolipoyllysine => Succinyl-CoA + Enzyme N6-(dihydrolipoyl)lysine. Succinyl-CoA + Enzyme N6-(dihydrolipoyl)lysine <=> CoA + [Dihydrolipoyllysine-residue succinyltransferase] S-succinyldihydrolipoyllysine (R02570, EC 2.3.1.61). Catalysed by multifunctional 2-oxoglutarate metabolism enzyme: MOV08_14830.
(R)-Lipoate => Lipoyl-AMP. ATP + (R)-Lipoate <=> Diphosphate + Lipoyl-AMP (R07770, EC 6.3.1.20). Catalysed by lipoate---protein ligase: MOV08_10645.
Octanoic acid => [Lipoyl-carrier protein E2]-N6-octanoyl-L-lysine. ATP + Octanoic acid + Lipoyl-carrier protein E2 <=> [Lipoyl-carrier protein E2]-N6-octanoyl-L-lysine + AMP + Diphosphate (R12429, EC 6.3.1.20). Catalysed by lipoate---protein ligase: MOV08_10645.
(R)-Lipoate => Lipoylprotein. ATP + (R)-Lipoate + Glycine cleavage system H <=> Lipoylprotein + AMP + Diphosphate (R12433, EC 6.3.1.20). Catalysed by lipoate---protein ligase: MOV08_10645.
Dihydrolipoate => Dihydrolipoyl-AMP. ATP + Dihydrolipoate <=> Dihydrolipoyl-AMP + Diphosphate (R12434). Catalysed by lipoate---protein ligase: MOV08_10645.
(R)-Lipoate => Enzyme N6-(lipoyl)lysine. ATP + (R)-Lipoate + Lipoyl-carrier protein E2 <=> Enzyme N6-(lipoyl)lysine + AMP + Diphosphate (R12449, EC 6.3.1.20). Catalysed by lipoate---protein ligase: MOV08_10645.

[Modules complete in this genome]
Glycine cleavage system (M00621)
Pyruvate oxidation, pyruvate => acetyl-CoA (M00307)
Lipoic acid biosynthesis, plants and bacteria, octanoyl-ACP => dihydrolipoyl-E2/H (M00881)
